A KEGG organism pathway
Organism: Apteryx mantelli mantelli (North Island brown kiwi) (Eukaryotes > Animals > Birds > Palaeognathae)
Projected from a reference pathway through KEGG orthologs, so not all of it need apply to this organism.

## Interactions and regulation (reference wiring, genes placed by orthology)
- 3',5'-Cyclic AMP activates 106491974 [RAPGEF2] and PRKACB.
- 106491974 [RAPGEF2] activates HRAS group (HRAS, KRAS, NRAS, RRAS2, MRAS).
- HRAS group activates BRAF and RAF1.
- RAF1 phosphorylates MAP2K1 and MAP2K2.
- MAP2K2 phosphorylates MAPK1.
- MAPK1 binds LAMTOR3.
- MAPK1 phosphorylates MAPT, PLA2G4A group (PLA2G4A, PLA2G4F, PLA2G4E, 106498104 [PLA2G4], 106498106 [PLA2G4], 106498151 [PLA2G4], 106498152 [PLA2G4], 106498170 [PLA2G4], 106498182 [PLA2G4], 106498213 [PLA2G4]), MKNK1/106497395 [MKNK], RPS6KA1 group (RPS6KA1, RPS6KA2, RPS6KA3, 106489768 [RPS6KA]), ELK4 and the complex of MYC + MAX.
- LAMTOR3 binds MAP2K1 and MAP2K2.
- MAP2K1 phosphorylates MAPK1.
- RPS6KA1 group phosphorylates ATF4.
- MKNK1/106497395 [MKNK] phosphorylates ATF4.
- BRAF phosphorylates MAP2K1 and MAP2K2.
- PRKACB phosphorylates RAP1A/RAP1B.
- RAP1A/RAP1B activates BRAF.
- Diacylglycerol activates PRKCA/PRKCB and PRKACB.
- PRKCA/PRKCB phosphorylates HRAS group and RAF1.
- CACNA1B group (CACNA1B, CACNA1C, CACNA1D, CACNA1E, CACNA1F, CACNA1G, CACNA1H, CACNA1I, CACNA1S, CACNA2D2, CACNA2D3, CACNA2D4, CACNB2, CACNB4, CACNG1, CACNG2, CACNG3, CACNG5) is linked to RASGRF1 and RASGRP1/RASGRP3 via Calcium cation.
- RASGRP1/RASGRP3 activates HRAS group.
- RASGRF1 activates HRAS group.
- EGF group (EGF, TGFA, EREG, AREG, FGF1, FGF2, FGF18, FGF16, FGF6, FGF20, FGF5, FGF17, FGF7, FGF8, FGF3, FGF10, FGF9, FGF19, FGF23, NGF, BDNF, NTF3, INS, IGF1, IGF2, PDGFB, PDGFC, PDGFD, KITLG, VEGFA, VEGFC, VEGFD, HGF, ANGPT1, ANGPT2, EFNA4, EFNA1, GDNF, 106488478 [PDGFB], 106482869 [PGF], 106483053 [PGF], 106491269 [ANGPT4], 106489303 [EFNA], 106494843 [EFNA]) activates EGFR group (EGFR, ERBB2, ERBB4, FGFR1, FGFR2, FGFR3, FGFR4, NTRK1, INSR, IGF1R, PDGFRA, PDGFRB, CSF1R, KIT, FLT3, FLT1, FLT4, MET, TEK, EPHA2, RET, 106489062 [NTRK2], 106500348 [NTRK2], 106489849 [FLT1], 106490175 [KDR], 106486993 [TEK]).
- GNA12/GNG12 activates RASA2.
- RASA2 inhibits HRAS group.
- SOS2/SOS1 binds GRB2.
- SOS2/SOS1 activates HRAS group.
- GRB2 binds EGFR group.
- NF1 inhibits HRAS group.
- PTPRR group (PTPRR, PTPN5, PTPN7, DUSP3) inhibits MAPK1 by dephosphorylation.
- DUSP1 group (DUSP1, DUSP7, DUSP5, DUSP4, DUSP8, DUSP6, DUSP10, 106488320 [DUSP2S], 106488605 [DUSP2S]) inhibits MAPK1 by dephosphorylation.
- HSPA8/106486146 [HSPA1_6_8] inhibits MAPK9/MAPK10/MAPK8.
- MAPK9/MAPK10/MAPK8 binds MAPK8IP3 and CRKL/CRK.
- MAPK9/MAPK10/MAPK8 phosphorylates JUN/FOS.
- MAPK9/MAPK10/MAPK8 inhibits NFATC1 and NFATC3 by phosphorylation.
- PPP3CA group (PPP3CA, PPP3CB, PPP3CC, PPP3R1) dephosphorylates NFATC1 and NFATC3.
- The complex of SRF + ELK4 induces expression of FOS.
- SRF binds ELK4.
- RAC1 group (RAC1, CDC42, RAC2, 106487128 [RAC3], 106487129 [RAC3]) activates PAK1/PAK2.
- PAK1/PAK2 phosphorylates MAP3K2/MAP3K3.
- MAP3K8 phosphorylates MAP3K14, CHUK/IKBKB, MAP2K1 and MAP2K2.
- CHUK/IKBKB acts indirectly on NFKB1/NFKB2/RELB.
- MAP3K14 acts indirectly on NFKB1/NFKB2/RELB.
- MAP3K14 phosphorylates CHUK/IKBKB.
- PPM1A inhibits 106486833 [MAP2K3], MAP2K6 and MAP2K4 by dephosphorylation.
- MAP2K4 binds MAPK8IP3, CRKL/CRK and 106486055 [ARRB].
- MAP2K4 phosphorylates MAPK9/MAPK10/MAPK8.
- MAP2K6 phosphorylates MAPK13 group (MAPK13, MAPK14, MAPK12, MAPK11).
- MAPK13 group phosphorylates ATF2, ELK4, MAX, 106484232 [MEF2C], MAPKAPK5, MAPKAPK2/MAPKAPK3, RPS6KA5 and 106487512 [CDC25B].
- RPS6KA5 phosphorylates ATF4.
- MAPKAPK2/MAPKAPK3 phosphorylates HSPB1 and ATF4.
- MAPKAPK5 phosphorylates HSPB1.
- 106486833 [MAP2K3] phosphorylates MAPK13 group.
- MAPK8IP1 binds MAPK9/MAPK10/MAPK8.
- DUSP7 group (DUSP7, DUSP5, DUSP4, DUSP8, DUSP10, 106488320 [DUSP2S], 106488605 [DUSP2S]) inhibits MAPK9/MAPK10/MAPK8 and MAPK13 group by dephosphorylation.
- 106486591 [MECOM] inhibits MAPK9/MAPK10/MAPK8.
- FASLG activates FAS.
- TGFB2/TGFB3 activates TGFBR2/TGFBR1/106498480 [TGFBR2].
- TNFRSF1A is linked to TRADD (relation type not given).
- TRADD activates TRAF2.
- TRADD indirectly activates CASP3.
- CASP3 activates STK4/STK3 and PAK1/PAK2.
- TRAF2 activates MAP3K5 and TAB1.
- TAB1 activates MAP3K7.
- MAP3K7 phosphorylates MAP3K14, CHUK/IKBKB, 106486833 [MAP2K3], MAP2K6 and NLK.
- MAP3K5 phosphorylates 106486833 [MAP2K3] and MAP2K6.
- IL1R1/IL1RAP activates 106490262 [MYD88].
- 106490262 [MYD88] activates IRAK4.
- IRAK4 indirectly activates TRAF6.
- TRAF6 binds TAB1.
- AKT1/AKT3/AKT2 inhibits MAP3K5 and MAP2K4 by phosphorylation.
- PTPRR group inhibits MAPK9/MAPK10/MAPK8 and MAPK13 group by dephosphorylation.
- GADD45G/106483968 [GADD45]/106500154 [GADD45] activates MAP3K4.
- MAP3K4 activates 106486833 [MAP2K3] and MAP2K6 by phosphorylation.
- TAB2 binds TRAF6.
- TAB2 activates MAP3K7.
- TAOK1/TAOK3 activates 106486833 [MAP2K3] and MAP2K6 by phosphorylation.
- PPM1B inhibits MAP3K7 by dephosphorylation.

## Genes
- CACNB4 (106482299): calcium voltage-gated channel auxiliary subunit beta 4 [K04865]
- MAPK8IP3 (106482375): mitogen-activated protein kinase 8 interacting protein 3 [K04436]
- 106482869: snake venom vascular endothelial growth factor toxin HF-like [K16859]
- TGFB3 (106482877): transforming growth factor beta 3 [K13377]
- RPS6KA5 (106482922): ribosomal protein S6 kinase A5 [K04445; EC 2.7.11.1]
- AKT1 (106482997): AKT serine/threonine kinase 1 [K04456; EC 2.7.11.1]
- RASGRP1 (106483025): RAS guanyl releasing protein 1 [K04350]
- 106483053: placenta growth factor-like [K16859]
- FOS (106483057): Fos proto-oncogene, AP-1 transcription factor subunit [K04379]
- TRADD (106483176): TNFRSF1A associated via death domain [K03171]
- NFATC3 (106483280): nuclear factor of activated T-cells 3 [K17333]
- EFNA4 (106483715): ephrin A4 [K05462]
- STK3 (106483864): serine/threonine kinase 3 [K04412]
- GNA12 (106483939): G protein subunit alpha 12 [K04346]
- 106483968: growth arrest and DNA damage-inducible protein GADD45 beta-like [K04402]
- VEGFC (106484003): vascular endothelial growth factor C [K05449]
- CASP3 (106484082): caspase 3 [K02187; EC 3.4.22.56]
- 106484232: myocyte-specific enhancer factor 2C-like [K04454]
- ELK4 (106484561): ELK4, ETS transcription factor [K04376]
- RELB (106484839): RELB proto-oncogene, NF-kB subunit [K09253]
- CACNA1G (106485142): calcium voltage-gated channel subunit alpha1 G [K04854]
- NGF (106485254): nerve growth factor [K02582]
- RAP1A (106485263): RAP1A, member of RAS oncogene family [K04353]
- NRAS (106485268): neuroblastoma RAS viral oncogene homolog [K07828]
- IGF1R (106485327): insulin like growth factor 1 receptor [K05087; EC 2.7.10.1]
- VEGFA (106485436): vascular endothelial growth factor A [K05448]
- RASGRP3 (106485481): RAS guanyl releasing protein 3 [K12362]
- AKT3 (106485509): AKT serine/threonine kinase 3 [K04456; EC 2.7.11.1]
- RPS6KA1 (106485595): ribosomal protein S6 kinase A1 [K04373; EC 2.7.11.1]
- HGF (106485602): hepatocyte growth factor [K05460]
- GRB2 (106485676): growth factor receptor bound protein 2 [K04364]
- RASA2 (106485853): RAS p21 protein activator 2 [K08053]
- CACNA2D2 (106485955): calcium voltage-gated channel auxiliary subunit alpha2delta 2 [K04859]
- PLA2G4A (106486026): phospholipase A2 group IVA [K16342; EC 3.1.1.4]
- 106486055: beta-arrestin-1-like [K04439]
- MKNK1 (106486085): MAP kinase interacting serine/threonine kinase 1 [K04372; EC 2.7.11.1]
- 106486146: heat shock 70 kDa protein 1A-like [K03283]
- ERBB2 (106486153): erb-b2 receptor tyrosine kinase 2 [K05083; EC 2.7.10.1]
- PRKCB (106486190): protein kinase C beta [K19662; EC 2.7.11.13]
- CACNG3 (106486192): calcium voltage-gated channel auxiliary subunit gamma 3 [K04868]
- CRKL (106486247): CRK like proto-oncogene, adaptor protein [K04438]
- GNG12 (106486519): G protein subunit gamma 12 [K04347]
- 106486591: MDS1 and EVI1 complex locus protein EVI1 [K04462; EC 2.1.1.367]
- RPS6KA2 (106486780): ribosomal protein S6 kinase A2 [K04373; EC 2.7.11.1]
- MAP3K4 (106486799): mitogen-activated protein kinase kinase kinase 4 [K04428; EC 2.7.11.25]
- TAB2 (106486816): TGF-beta activated kinase 1/MAP3K7 binding protein 2 [K04404]
- 106486833: dual specificity mitogen-activated protein kinase kinase 3 [K04432; EC 2.7.12.2]
- MAPK1 (106486864): mitogen-activated protein kinase 1 [K04371; EC 2.7.11.24]
- 106486993: angiopoietin-1 receptor-like [K05121; EC 2.7.10.1]
- RASGRF1 (106487036): Ras protein specific guanine nucleotide releasing factor 1 [K04349]
- DUSP7 (106487045): dual specificity phosphatase 7 [K04459; EC 3.1.3.16, 3.1.3.48]
- 106487128: ras-related C3 botulinum toxin substrate 3-like [K07861]
- 106487129: ras-related C3 botulinum toxin substrate 3 [K07861]
- FGF1 (106487164): fibroblast growth factor 1 [K18496]
- MAP3K21 (106487372): mitogen-activated protein kinase kinase kinase 21 [K17534; EC 2.7.11.25]
- CACNA1H (106487442): calcium voltage-gated channel subunit alpha1 H [K04855]
- 106487512: M-phase inducer phosphatase 2-like [K05866; EC 3.1.3.48]
- NRK (106487528): Nik related kinase [K04407; EC 2.7.11.1]
- MAP2K1 (106487663): mitogen-activated protein kinase kinase 1 [K04368; EC 2.7.12.2]
- CRK (106487715): CRK proto-oncogene, adaptor protein [K04438]
- IKBKB (106487776): inhibitor of nuclear factor kappa B kinase subunit beta [K07209; EC 2.7.11.10]
- FAS (106487830): Fas cell surface death receptor [K04390]
- MAPK13 (106487858): mitogen-activated protein kinase 13 [K04441; EC 2.7.11.24]
- MAPK14 (106487877): mitogen-activated protein kinase 14 [K04441; EC 2.7.11.24]
- TEK (106487885): TEK receptor tyrosine kinase [K05121; EC 2.7.10.1]
- MAX (106487921): MYC associated factor X [K04453]
- FGF18 (106488061): fibroblast growth factor 18 [K04358]
- PTPRR (106488157): protein tyrosine phosphatase, receptor type R [K04458; EC 3.1.3.48]
- KITLG (106488178): KIT ligand [K05461]
- DUSP6 (106488179): dual specificity phosphatase 6 [K21946; EC 3.1.3.16, 3.1.3.48]
- 106488320: dual specificity protein phosphatase 16-like [K04459; EC 3.1.3.16, 3.1.3.48]
- RAC2 (106488354): ras-related C3 botulinum toxin substrate 2 (rho family, small GTP binding protein Rac2) [K07860]
- CACNA1I (106488357): calcium voltage-gated channel subunit alpha1 I [K04856]
- CACNA2D4 (106488360): calcium voltage-gated channel auxiliary subunit alpha2delta 4 [K04861]
- CACNA1C (106488364): calcium voltage-gated channel subunit alpha1 C [K04850]
- IGF1 (106488383): insulin like growth factor 1 [K05459]
- NTF3 (106488398): neurotrophin 3 [K04356]
- PDGFB (106488469): platelet derived growth factor subunit B [K17386]
- 106488478: platelet-derived growth factor subunit B-like [K17386]
- CACNG2 (106488487): calcium voltage-gated channel auxiliary subunit gamma 2 [K04867]
- 106488605: dual specificity protein phosphatase 16-like [K04459; EC 3.1.3.16, 3.1.3.48]
- CACNA1D (106488627): calcium voltage-gated channel subunit alpha1 D [K04851]
- RAP1B (106488632): RAP1B, member of RAS oncogene family [K07836]
- KRAS (106488640): KRAS proto-oncogene, GTPase [K07827]
- TAB1 (106488645): TGF-beta activated kinase 1 (MAP3K7) binding protein 1 [K04403]
- ATF4 (106488703): activating transcription factor 4 [K04374]
- MET (106488808): MET proto-oncogene, receptor tyrosine kinase [K05099; EC 2.7.10.1]
- RAF1 (106488826): Raf-1 proto-oncogene, serine/threonine kinase [K04366; EC 2.7.11.1]
- BRAF (106488842): B-Raf proto-oncogene, serine/threonine kinase [K04365; EC 2.7.11.1]
- IRAK4 (106488895): interleukin 1 receptor associated kinase 4 [K04733; EC 2.7.11.1]
- 106489062: BDNF/NT-3 growth factors receptor-like [K04360; EC 2.7.10.1]
- 106489303: ephrin-A3-like [K05462]
- FGF16 (106489310): fibroblast growth factor 16 [K04358]
- FGF6 (106489560): fibroblast growth factor 6 [K04358]
- FGF23 (106489568): fibroblast growth factor 23 [K22428]
- MAP3K7 (106489690): mitogen-activated protein kinase kinase kinase 7 [K04427; EC 2.7.11.25]
- 106489768: ribosomal protein S6 kinase alpha-6 [K04373; EC 2.7.11.1]
- 106489849: vascular endothelial growth factor receptor kdr-like [K05096; EC 2.7.10.1]
- CACNB2 (106489927): calcium voltage-gated channel auxiliary subunit beta 2 [K04863]
- MAP3K8 (106489958): mitogen-activated protein kinase kinase kinase 8 [K04415; EC 2.7.11.25]
- FGF20 (106490079): fibroblast growth factor 20 [K04358]
- KIT (106490087): KIT proto-oncogene receptor tyrosine kinase [K05091; EC 2.7.10.1]
- PDGFRA (106490172): platelet derived growth factor receptor alpha [K04363; EC 2.7.10.1]
- 106490175: vascular endothelial growth factor receptor 2 [K05098; EC 2.7.10.1]
- MAP2K6 (106490233): mitogen-activated protein kinase kinase 6 [K04433; EC 2.7.12.2]
- HSPA8 (106490234): heat shock protein family A (Hsp70) member 8 [K03283]
- TGFA (106490250): transforming growth factor alpha [K08774]
- 106490262: myeloid differentiation primary response protein MyD88-like [K04729]
- PPM1B (106490397): protein phosphatase, Mg2+/Mn2+ dependent 1B [K04461; EC 3.1.3.16]
- TGFB2 (106490440): transforming growth factor beta 2 [K13376]
- DUSP10 (106490450): dual specificity phosphatase 10 [K20216; EC 3.1.3.16, 3.1.3.48]
- TGFBR1 (106491015): transforming growth factor beta receptor 1 [K04674; EC 2.7.11.30]
- TGFBR2 (106491249): transforming growth factor beta receptor 2 [K04388; EC 2.7.11.30]
- 106491269: angiopoietin-2-like [K05467]
- RAC1 (106491345): ras-related C3 botulinum toxin substrate 1 (rho family, small GTP binding protein Rac1) [K04392]
- EPHA2 (106491390): EPH receptor A2 [K05103; EC 2.7.10.1]
- FGFR4 (106491594): fibroblast growth factor receptor 4 [K05095; EC 2.7.10.1]
- DUSP3 (106491762): dual specificity phosphatase 3 [K17614; EC 3.1.3.16, 3.1.3.48]
- AREG (106491797): amphiregulin [K09782]
- EREG (106491798): epiregulin [K09784]
- LAMTOR3 (106491825): late endosomal/lysosomal adaptor, MAPK and MTOR activator 3 [K04370]
- FGF2 (106491847): fibroblast growth factor 2 [K18497]
- VEGFD (106491870): vascular endothelial growth factor D [K05449]
- PDGFC (106491877): platelet derived growth factor C [K05450]
- EGF (106491937): epidermal growth factor [K04357]
- 106491974: rap guanine nucleotide exchange factor 2 [K08018]
- NFKB1 (106491979): nuclear factor kappa B subunit 1 [K02580]
- PPP3CA (106492052): protein phosphatase 3 catalytic subunit alpha [K04348; EC 3.1.3.16]
- RPS6KA3 (106492073): ribosomal protein S6 kinase A3 [K04373; EC 2.7.11.1]
- MAPKAPK3 (106492166): mitogen-activated protein kinase-activated protein kinase 3 [K04444; EC 2.7.11.1]
- MAP2K2 (106492199): mitogen-activated protein kinase kinase 2 [K04369; EC 2.7.12.2]
- ERBB4 (106492330): erb-b2 receptor tyrosine kinase 4 [K05085; EC 2.7.10.1]
- PAK2 (106492613): p21 (RAC1) activated kinase 2 [K04410; EC 2.7.11.1]
- MAPKAPK5 (106492977): mitogen-activated protein kinase-activated protein kinase 5 [K04442; EC 2.7.11.1]
- FGFR1 (106492992): fibroblast growth factor receptor 1 [K04362; EC 2.7.10.1]
- PRKCA (106493092): protein kinase C alpha [K02677; EC 2.7.11.13]
- CACNG1 (106493108): calcium voltage-gated channel auxiliary subunit gamma 1 [K04866]
- CACNG5 (106493158): calcium voltage-gated channel auxiliary subunit gamma 5 [K04870]
- MAP3K13 (106493178): mitogen-activated protein kinase kinase kinase 13 [K04422; EC 2.7.11.25]
- ANGPT2 (106493240): angiopoietin 2 [K05466]
- CSF1R (106493440): colony stimulating factor 1 receptor [K05090; EC 2.7.10.1]
- PDGFRB (106493441): platelet derived growth factor receptor beta [K05089; EC 2.7.10.1]
- MAPK9 (106493457): mitogen-activated protein kinase 9 [K04440; EC 2.7.11.24]
- FLT4 (106493463): fms related tyrosine kinase 4 [K05097; EC 2.7.10.1]
- AKT2 (106493726): AKT serine/threonine kinase 2 [K04456; EC 2.7.11.1]
- TAOK1 (106493757): TAO kinase 1 [K04429; EC 2.7.11.1]
- CACNA1F (106493905): calcium voltage-gated channel subunit alpha1 F [K04853]
- MAP4K4 (106493934): mitogen-activated protein kinase kinase kinase kinase 4 [K04407; EC 2.7.11.1]
- CACNA1E (106493955): calcium voltage-gated channel subunit alpha1 E [K04852]
- IL1R1 (106494064): interleukin 1 receptor type 1 [K04386]
- SRF (106494171): serum response factor [K04378]
- TRAF2 (106494252): TNF receptor associated factor 2 [K03173; EC 2.3.2.27]
- FGF5 (106494282): fibroblast growth factor 5 [K04358]
- EFNA1 (106494324): ephrin A1 [K05462]
- ANGPT1 (106494465): angiopoietin 1 [K05465]
- JUN (106494500): Jun proto-oncogene, AP-1 transcription factor subunit [K04448]
- MAP2K5 (106494573): mitogen-activated protein kinase kinase 5 [K04463; EC 2.7.12.2]
- 106494843: ephrin-A2-like [K05462]
- HRAS (106494862): HRas proto-oncogene, GTPase [K02833]
- NTRK1 (106495087): neurotrophic receptor tyrosine kinase 1 [K03176; EC 2.7.10.1]
- SOS2 (106495130): SOS Ras/Rho guanine nucleotide exchange factor 2 [K03099]
- CACNA2D3 (106495161): calcium voltage-gated channel auxiliary subunit alpha2delta 3 [K04860]
- PPM1A (106495234): protein phosphatase, Mg2+/Mn2+ dependent 1A [K04457; EC 3.1.3.16]
- EGFR (106495273): epidermal growth factor receptor [K04361; EC 2.7.10.1]
- CHUK (106495295): conserved helix-loop-helix ubiquitous kinase [K04467; EC 2.7.11.10]
- FGF17 (106495321): fibroblast growth factor 17 [K04358]
- PAK1 (106495371): p21 (RAC1) activated kinase 1 [K04409; EC 2.7.11.1]
- DUSP5 (106495394): dual specificity phosphatase 5 [K04459; EC 3.1.3.16, 3.1.3.48]
- PDGFD (106495523): platelet derived growth factor D [K05450]
- INSR (106495607): insulin receptor [K04527; EC 2.7.10.1]
- MAP3K14 (106495649): mitogen-activated protein kinase kinase kinase 14 [K04466; EC 2.7.11.25]
- MAPKAPK2 (106495796): mitogen-activated protein kinase-activated protein kinase 2 [K04443; EC 2.7.11.1]
- DUSP4 (106495837): dual specificity phosphatase 4 [K04459; EC 3.1.3.16, 3.1.3.48]
- PPP3R1 (106495909): protein phosphatase 3 regulatory subunit B, alpha [K06268]
- MAPK12 (106495922): mitogen-activated protein kinase 12 [K04441; EC 2.7.11.24]
- MAPK11 (106495935): mitogen-activated protein kinase 11 [K04441; EC 2.7.11.24]
- MYC (106496220): v-myc avian myelocytomatosis viral oncogene homolog [K04377]
- TAOK3 (106496232): TAO kinase 3 [K04429; EC 2.7.11.1]
- FGF7 (106496545): fibroblast growth factor 7 [K04358]
- MAPK10 (106496655): mitogen-activated protein kinase 10 [K04440; EC 2.7.11.24]
- MAP2K4 (106496868): mitogen-activated protein kinase kinase 4 [K04430; EC 2.7.12.2]
- FGF8 (106496881): fibroblast growth factor 8 [K04358]
- IGF2 (106496994): insulin like growth factor 2 [K13769]
- INS (106497062): insulin [K04526]
- PTPN5 (106497121): protein tyrosine phosphatase, non-receptor type 5 [K18018; EC 3.1.3.48]
- RRAS2 (106497122): related RAS viral (r-ras) oncogene homolog 2 [K07830]
- DUSP8 (106497152): dual specificity phosphatase 8 [K04459; EC 3.1.3.16, 3.1.3.48]
- TNFRSF1A (106497278): TNF receptor superfamily member 1A [K03158]
- HSPB1 (106497316): heat shock protein family B (small) member 1 [K04455]
- 106497395: MAP kinase-interacting serine/threonine-protein kinase 2-like [K04372; EC 2.7.11.1]
- MAPT (106497424): microtubule associated protein tau [K04380]
- MAP3K3 (106497426): mitogen-activated protein kinase kinase kinase 3 [K04421; EC 2.7.11.25]
- CACNA1B (106497478): calcium voltage-gated channel subunit alpha1 B [K04849]
- DUSP1 (106497521): dual specificity phosphatase 1 [K21278; EC 3.1.3.16, 3.1.3.48]
- NFKB2 (106497779): nuclear factor kappa B subunit 2 [K04469]
- MAPK8 (106497812): mitogen-activated protein kinase 8 [K04440; EC 2.7.11.24]
- MAP3K5 (106497979): mitogen-activated protein kinase kinase kinase 5 [K04426; EC 2.7.11.25]
- MAP3K9 (106498093): mitogen-activated protein kinase kinase kinase 9 [K04417; EC 2.7.11.25]
- 106498104: cytosolic phospholipase A2 zeta-like [K16342; EC 3.1.1.4]
- 106498106: cytosolic phospholipase A2 epsilon-like [K16342; EC 3.1.1.4]
- MAPK8IP1 (106498116): mitogen-activated protein kinase 8 interacting protein 1 [K04434]
- FGF3 (106498135): fibroblast growth factor 3 [K04358]
- FGF19 (106498136): fibroblast growth factor 19 [K22603]
- 106498151: cytosolic phospholipase A2 epsilon-like [K16342; EC 3.1.1.4]
- 106498152: cytosolic phospholipase A2 epsilon-like [K16342; EC 3.1.1.4]
- PLA2G4F (106498154): phospholipase A2 group IVF [K16342; EC 3.1.1.4]
- BDNF (106498156): brain derived neurotrophic factor [K04355]
- 106498170: cytosolic phospholipase A2 epsilon-like [K16342; EC 3.1.1.4]
- PLA2G4E (106498179): phospholipase A2 group IVE [K16342; EC 3.1.1.4]
- 106498182: cytosolic phospholipase A2 epsilon-like [K16342; EC 3.1.1.4]
- IL1RAP (106498193): interleukin 1 receptor accessory protein [K04723]
- 106498213: cytosolic phospholipase A2 beta-like [K16342; EC 3.1.1.4]
- TRAF6 (106498355): TNF receptor associated factor 6 [K03175; EC 2.3.2.27]
- 106498480: TGF-beta receptor type-2-like [K04388; EC 2.7.11.30]
- CDC42 (106498596): cell division cycle 42 [K04393]
- NF1 (106498627): neurofibromin 1 [K08052]
- NLK (106498756): nemo like kinase [K04468; EC 2.7.11.24]
- FGFR3 (106498761): fibroblast growth factor receptor 3 [K05094; EC 2.7.10.1]
- RET (106498889): ret proto-oncogene [K05126; EC 2.7.10.1]
- PPP3CB (106498910): protein phosphatase 3 catalytic subunit beta [K04348; EC 3.1.3.16]
- FGFR2 (106499024): fibroblast growth factor receptor 2 [K05093; EC 2.7.10.1]
- MRAS (106499141): muscle RAS oncogene homolog [K07831]
- ATF2 (106499205): activating transcription factor 2 [K04450]
- MAP3K20 (106499249): mitogen-activated protein kinase kinase kinase 20 [K04424; EC 2.7.11.25]
- MAP3K2 (106499278): mitogen-activated protein kinase kinase kinase 2 [K04420; EC 2.7.11.25]
- GADD45G (106499359): growth arrest and DNA damage inducible gamma [K04402]
- FGF10 (106499515): fibroblast growth factor 10 [K04358]
- GDNF (106499573): glial cell derived neurotrophic factor [K05452]
- MAP4K3 (106499683): mitogen-activated protein kinase kinase kinase kinase 3 [K04406; EC 2.7.11.1]
- SOS1 (106499697): SOS Ras/Rac guanine nucleotide exchange factor 1 [K03099]
- FASLG (106499698): Fas ligand [K04389]
- PRKACB (106499821): protein kinase cAMP-activated catalytic subunit beta [K04345; EC 2.7.11.11]
- PPP3CC (106499981): protein phosphatase 3 catalytic subunit gamma [K04348; EC 3.1.3.16]
- STK4 (106500122): serine/threonine kinase 4 [K04411]
- 106500154: growth arrest and DNA damage-inducible protein GADD45 gamma-like [K04402]
- NFATC1 (106500234): nuclear factor of activated T-cells 1 [K04446]
- CACNA1S (106500235): calcium voltage-gated channel subunit alpha1 S [K04857]
- PTPN7 (106500252): protein tyrosine phosphatase, non-receptor type 7 [K18019; EC 3.1.3.48]
- 106500348: BDNF/NT-3 growth factors receptor-like [K04360; EC 2.7.10.1]
- FGF9 (106500410): fibroblast growth factor 9 [K04358]
- FLT1 (106500427): fms related tyrosine kinase 1 [K05096; EC 2.7.10.1]
- FLT3 (106500428): fms related tyrosine kinase 3 [K05092; EC 2.7.10.1]

## Compounds on the reference map, across all species
Calcium cation; Diacylglycerol; Lipopolysaccharide; 3',5'-Cyclic AMP; D-myo-Inositol 1,4,5-trisphosphate

This pathway is MAPK signaling pathway - Apteryx mantelli mantelli (North Island brown kiwi).
KEGG pathway aam04010
Class: Environmental Information Processing > Signal transduction

The mitogen-activated protein kinase (MAPK) cascade is a highly conserved module that is involved in various cellular functions, including cell proliferation, differentiation and migration. Mammals express at least four distinctly regulated groups of MAPKs, extracellular signal-related kinases (ERK)-1/2, Jun amino-terminal kinases (JNK1/2/3), p38 proteins (p38alpha/beta/gamma/delta) and ERK5, that are activated by specific MAPKKs: MEK1/2 for ERK1/2, MKK3/6 for the p38, MKK4/7 (JNKK1/2) for the JNKs, and MEK5 for ERK5. Each MAPKK, however, can be activated by more than one MAPKKK, increasing the complexity and diversity of MAPK signalling. Presumably each MAPKKK confers responsiveness to distinct stimuli. For example, activation of ERK1/2 by growth factors depends on the MAPKKK c-Raf, but other MAPKKKs may activate ERK1/2 in response to pro-inflammatory stimuli.

## Diseases
- Short-rib thoracic dysplasia (H02157)

## Related pathways
- Phosphatidylinositol signaling system; Cell cycle; p53 signaling pathway; Apoptosis; Wnt signaling pathway
